Path2Models BMID000000141783: beta-Alanine metabolism
Organism: Vibrio sp. (strain Ex25)
10 reactions and 13 genes.
The model assigns no subsystems; reactions are grouped by the KEGG pathway of their KEGG reaction, so a group may be only a fragment of its pathway. Arrows are two-way because the pipeline did not curate directions.

1. 4-aminobutanal:NAD+ 1-oxidoreductase (MNXR337_i), EC 1.2.1.-, 1.2.1.19, 1.2.1.3
   H2O + 4-ammoniobutanal + NAD(+) <=> 2 H(+) + NADH(2-) + 4-aminobutanoate  (intracellular)
   Genes: VEA_RS22760 [VEA_001563] or exaC [VEA_003330]

2. 3-Oxopropanoate:NAD+ oxidoreductase (decarboxylating, CoA-acetylating) (MNXR3607_i), EC 1.2.1.-, 1.2.1.18, 1.2.1.27
   CoA + 3-oxopropanoate + NAD(+) <=> NADH(2-) + CO(2) + acetyl-CoA(4-)  (intracellular)
   Genes: VEA_RS16905 [VEA_000374] or VEA_RS22680 [VEA_001546]

3. 3-Oxopropanoate:NADP+ oxidoreductase (decarboxylating, CoA-acetylating) (MNXR5704_i), EC 1.2.1.-, 1.2.1.18
   CO(2) + acetyl-CoA(4-) + NADPH <=> CoA + 3-oxopropanoate + NADP(+)  (intracellular)
   Genes: VEA_RS16905 [VEA_000374] or VEA_RS22680 [VEA_001546]

4. beta-alanine:2-oxoglutarate aminotransferase (MNXR32735_i), EC 2.6.1.19, 2.6.1.55
   3-oxopropanoate + L-glutamate <=> beta-alanine zwitterion + 2-oxoglutarate  (intracellular)
   Genes: VEA_RS18815 [VEA_000768] or MetaCyc_GJJG_3704_MONOMER

5. (R)-Pantoate:beta-alanine ligase (AMP-forming) (MNXR4088_i), EC 6.3.2.1
   H(+) + diphosphate(3-) + AMP + (R)-pantothenate <=> beta-alanine zwitterion + ATP + (R)-pantoate  (intracellular)
   Genes: panC [VEA_002560] or MetaCyc_GJJG_1049_MONOMER

6. L-aspartate 1-carboxy-lyase (beta-alanine-forming) (MNXR855_i), EC 4.1.1.11, 4.1.1.15
   H(+) + L-aspartate(1-) <=> CO(2) + beta-alanine zwitterion  (intracellular)
   Genes: panP [VEA_003759]

7. 3-aminopropanal:NAD+ oxidoreductase (MNXR938_i), EC 1.2.1.-, 1.2.1.19, 1.2.1.3, 1.2.1.5, 1.2.1.8
   H2O + 3-ammoniopropanal + NAD(+) <=> 2 H(+) + NADH(2-) + beta-alanine zwitterion  (intracellular)
   Genes: VEA_RS22760 [VEA_001563] or exaC [VEA_003330]

8. L-Alanine:3-oxopropanoate aminotransferase (MNXR738_i), EC 2.6.1.18
   3-oxopropanoate + L-alanine zwitterion <=> beta-alanine zwitterion + pyruvate  (intracellular)
   Genes: VEA_RS18815 [VEA_000768]

9. 3-Hydroxypropionyl-CoA hydro-lyase (MNXR4458_i), EC 4.2.1.116, 4.2.1.17
   H2O + acryloyl-CoA(4-) <=> 3-hydroxypropanoyl-CoA(4-)  (intracellular)
   Genes: fadB [VEA_001988] or fadJ [VEA_002857]

10. R03158 (MNXR160_i), EC 3.1.2.4
   H(+) + CoA + 3-hydroxypropanoate <=> 3-hydroxypropanoyl-CoA(4-) + H2O  (intracellular)
   Genes: MetaCyc_GJJG_3440_MONOMER or MetaCyc_GJJG_4623_MONOMER

Genes: VEA_RS22760, exaC, fadB, fadJ, VEA_RS16905, VEA_RS22680, VEA_RS18815, MetaCyc_GJJG_3704_MONOMER, panC, MetaCyc_GJJG_1049_MONOMER, panP, MetaCyc_GJJG_3440_MONOMER, MetaCyc_GJJG_4623_MONOMER